Organism: Conchiformibius steedae. Proteins placed by automatic annotation (unreviewed entries).

Sub-pathway: isopentenyl diphosphate from 1-deoxy-D-xylulose 5-phosphate
Step 1 of 6: 1-deoxy-D-xylulose-5-phosphate reductoisomerase (EC 1.1.1.267). Genes: dxr (EII21_08420, A0A3P2A7D1)
  2-C-methyl-D-erythritol 4-phosphate + NADP(+) = 1-deoxy-D-xylulose 5-phosphate + NADPH + H(+) [RHEA:13717]
Step 2 of 6: 2-C-methyl-D-erythritol 4-phosphate cytidylyltransferase (EC 2.7.7.60). Genes: ispD (EII21_10940, A0A3P2A063)
  2-C-methyl-D-erythritol 4-phosphate + CTP + H(+) = 4-CDP-2-C-methyl-D-erythritol + diphosphate [RHEA:13429]
Step 3 of 6: 4-(cytidine 5'-diphospho)-2-C-methyl-D-erythritol kinase (EC 2.7.1.148). Genes: ispE (EII21_06415, A0A3P2A519)
  4-CDP-2-C-methyl-D-erythritol + ATP = 4-CDP-2-C-methyl-D-erythritol 2-phosphate + ADP + H(+) [RHEA:18437]
Step 4 of 6: 2-C-methyl-D-erythritol 2,4-cyclodiphosphate synthase (EC 4.6.1.12). Genes: ispF (EII21_09975, A0A3P2A0Z8)
  4-CDP-2-C-methyl-D-erythritol 2-phosphate = 2-C-methyl-D-erythritol 2,4-cyclic diphosphate + CMP [RHEA:23864]
Step 5 of 6: (E)-4-hydroxy-3-methylbut-2-enyl-diphosphate synthase (flavodoxin) (EC 1.17.7.3). Genes: ispG (EII21_05455, A0A3P2A676)
  (2E)-4-hydroxy-3-methylbut-2-enyl diphosphate + oxidized [flavodoxin] + H2O + 2 H(+) = 2-C-methyl-D-erythritol 2,4-cyclic diphosphate + reduced [flavodoxin] [RHEA:43604]
Step 6 of 6: 4-hydroxy-3-methylbut-2-enyl diphosphate reductase (EC 1.17.7.4). Genes: ispH (EII21_11065, A0A3P2A129)
  dimethylallyl diphosphate + 2 oxidized [2Fe-2S]-[ferredoxin] + H2O = (2E)-4-hydroxy-3-methylbut-2-enyl diphosphate + 2 reduced [2Fe-2S]-[ferredoxin] + 2 H(+) [RHEA:24825]
  isopentenyl diphosphate + 2 oxidized [2Fe-2S]-[ferredoxin] + H2O = (2E)-4-hydroxy-3-methylbut-2-enyl diphosphate + 2 reduced [2Fe-2S]-[ferredoxin] + 2 H(+) [RHEA:24488]

Pathway: isopentenyl diphosphate biosynthesis via DXP pathway (isoprenoid biosynthesis) in Conchiformibius steedae.
